Organism: Cohnella lupini. Proteins placed by automatic annotation (unreviewed entries).

Sub-pathway: (S)-allantoin from urate
Step 1 of 3: factor independent urate hydroxylase (EC 1.7.3.3). Genes: DFP95_101485 (A0A3D9IWL0)
  urate + O2 + H2O = 5-hydroxyisourate + H2O2 [RHEA:21368]
Step 3 of 3: 2-oxo-4-hydroxy-4-carboxy-5-ureidoimidazoline decarboxylase (EC 4.1.1.97). Genes: DFP95_101484 (A0A3D9IY15)
  5-hydroxy-2-oxo-4-ureido-2,5-dihydro-1H-imidazole-5-carboxylate + H(+) = (S)-allantoin + CO2 [RHEA:26301]

Pathway: urate degradation (purine metabolism) in Cohnella lupini.
